Riboflavin biosynthesis in Anaerocolumna jejuensis DSM 15929

Class: Cofactor biosynthesis. Proteins placed by automatic annotation (unreviewed entries).

Sub-pathway: 2-hydroxy-3-oxobutyl phosphate from D-ribulose 5-phosphate
Step 1 of 1: 3,4-dihydroxy-2-butanone-4-phosphate synthase (EC 4.1.99.12); GTP cyclohydrolase II (EC 3.5.4.25). Genes: ribBA (SAMN02745136_00050, A0A1M6JEG9)
  D-ribulose 5-phosphate = (2S)-2-hydroxy-3-oxobutyl phosphate + formate + H(+) [RHEA:18457]
  GTP + 4 H2O = 2,5-diamino-6-hydroxy-4-(5-phosphoribosylamino)-pyrimidine + formate + 2 phosphate + 3 H(+) [RHEA:23704]

Sub-pathway: 5-amino-6-(D-ribitylamino)uracil from GTP
Step 2 of 4: diaminohydroxyphosphoribosylaminopyrimidine deaminase (EC 3.5.4.26); 5-amino-6-(5-phosphoribosylamino)uracil reductase (EC 1.1.1.193). Genes: SAMN02745136_00052 (A0A1M6JER3)
  2,5-diamino-6-hydroxy-4-(5-phosphoribosylamino)-pyrimidine + H2O + H(+) = 5-amino-6-(5-phospho-D-ribosylamino)uracil + NH4(+) [RHEA:21868]
  5-amino-6-(5-phospho-D-ribitylamino)uracil + NADP(+) = 5-amino-6-(5-phospho-D-ribosylamino)uracil + NADPH + H(+) [RHEA:17845]

Sub-pathway: riboflavin from 2-hydroxy-3-oxobutyl phosphate and 5-amino-6-(D-ribitylamino)uracil
Step 1 of 2: 6,7-dimethyl-8-ribityllumazine synthase (EC 2.5.1.78). Genes: ribH (SAMN02745136_00049, A0A1M6JEI9)
  (2S)-2-hydroxy-3-oxobutyl phosphate + 5-amino-6-(D-ribitylamino)uracil = 6,7-dimethyl-8-(1-D-ribityl)lumazine + phosphate + 2 H2O + H(+) [RHEA:26152]
